Organism: Aminicella lysinilytica. Proteins placed by automatic annotation (unreviewed entries).

Sub-pathway: glycine from L-serine
Step 1 of 1: glycine hydroxymethyltransferase (EC 2.1.2.1). Genes: glyA (EV211_12613, A0A4V3CR19)
  (6R)-5,10-methylene-5,6,7,8-tetrahydrofolate + glycine + H2O = (6S)-5,6,7,8-tetrahydrofolate + L-serine [RHEA:15481]

Pathway: glycine biosynthesis (amino-acid biosynthesis) in Aminicella lysinilytica.
